EMBL GEMs Loktanella atrilutea DSM 29326: Glyoxylate Metabolism
Organism: Loktanella atrilutea DSM 29326
3 reactions and 4 genes.
The model file names no subsystems; reactions are grouped by the subsystem or pathway that their identifiers have in BiGG, VMH, KEGG or MetaCyc, so a group may be only a fragment of its pathway.

reaction | equation | compartment | EC | gene rule | PMID
Glycolate dehydrogenase (NAD) | Glyoxylate + H+ + NADH -> Glycolate + NAD+ | cytosol | 1.1.1.79 | WP_072855318.1 or WP_072857219.1 or WP_072858153.1 or WP_072858492.1 | -
Glycolate dehydrogenase (NADP) | Glyoxylate + H+ + NADPH -> Glycolate + NADP+ | cytosol | 1.1.1.79 | WP_072855318.1 or WP_072858153.1 or WP_072858492.1 | -
OXACOAL | ATP + CoA + Oxalate -> AMP + Oxalyl-CoA + Diphosphate | cytosol | 6.2.1.8 | - | -

Genes: WP_072855318.1, WP_072857219.1, WP_072858153.1, WP_072858492.1